Organism: Digitaria exilis
Source: MapMan bin assignment (PLAZA 5.0)

Genes assigned to this bin (2):
- Dexi2A01G0035870
- Dexi2B01G0034570

MapMan bin: RNA processing > RNA modification > mRNA methylation > N6-methylated AMP degradation > N6-methylated-AMP deaminase (MAPDA/ADAL)
Identifier: 16.5.8.4.1
Parent bin: RNA processing > RNA modification > mRNA methylation > N6-methylated AMP degradation
